# Vitamin B6 metabolism - Nonlabens sp. MB-3u-79
KEGG pathway nob00750
Organism: Nonlabens sp. MB-3u-79 (Prokaryotes > Bacteria > Bacteroidota > Nonlabens)
Derived from the reference map by orthology, which does not show that the pathway is active here.
Class: Metabolism > Metabolism of cofactors and vitamins

[Reactions]
* 2-Oxo-3-hydroxy-4-phosphobutanoate <=> O-Phospho-4-hydroxy-L-threonine. O-Phospho-4-hydroxy-L-threonine + 2-Oxoglutarate <=> 2-Oxo-3-hydroxy-4-phosphobutanoate + L-Glutamate (R05085, EC 2.6.1.52). Catalysed by phosphoserine aminotransferase: CW736_10995.
* 3-Amino-2-oxopropyl phosphate => Pyridoxine phosphate. 3-Amino-2-oxopropyl phosphate + 1-Deoxy-D-xylulose 5-phosphate <=> Pyridoxine phosphate + Orthophosphate + 2 H2O (R05838, EC 2.6.99.2). Catalysed by pyridoxine 5-phosphate synthase: CW736_03580.
* Pyridoxine phosphate => Pyridoxal phosphate. Pyridoxine phosphate + Oxygen <=> Hydrogen peroxide + Pyridoxal phosphate (R00278, EC 1.4.3.5). Catalysed by pyridoxamine 5'-phosphate oxidase: pdxH (CW736_09585), CW736_13970.
* Pyridoxine <=> Pyridoxal. Pyridoxine + Oxygen <=> Pyridoxal + Hydrogen peroxide (R01711, EC 1.4.3.5). Catalysed by pyridoxamine 5'-phosphate oxidase: pdxH, CW736_13970.
* Pyridoxamine phosphate => Pyridoxal phosphate. Pyridoxamine phosphate + H2O + Oxygen <=> Pyridoxal phosphate + Ammonia + Hydrogen peroxide (R00277, EC 1.4.3.5). Catalysed by pyridoxamine 5'-phosphate oxidase: pdxH, CW736_13970.
* Pyridoxamine <=> Pyridoxal. Pyridoxamine + H2O + Oxygen <=> Pyridoxal + Ammonia + Hydrogen peroxide (R01710, EC 1.4.3.5). Catalysed by pyridoxamine 5'-phosphate oxidase: pdxH, CW736_13970.
